Transport in unclassified Clostridiales 6 (metagenomic species pangenome msp_1032)
Subsystem of Gut microbiome atlas model msp_1032, a genome-scale metabolic model of unclassified Clostridiales 6 (metagenomic species pangenome msp_1032). It holds 141 reactions.
The model file names no subsystems; reactions are grouped by the subsystem or pathway that their identifiers have in BiGG, VMH, KEGG or MetaCyc, so a group may be only a fragment of its pathway.

- Cl- [boundary] <=> Cl- [cytosol]. t_Cl, no gene assigned.
- Sulfate [boundary] <=> Sulfate [cytosol]. t_Sulfate, no gene assigned.
- Cu2+ [boundary] <=> Cu2+ [cytosol]. t_Cu2+, no gene assigned.
- Mg [boundary] <=> Mg [cytosol]. t_Mg, no gene assigned.
- Ca2+ [boundary] <=> Ca2+ [cytosol]. t_Ca2+, no gene assigned.
- NH3 [boundary] <=> NH3 [cytosol]. t_NH3, no gene assigned.
- H2O [boundary] <=> H2O [cytosol]. t_H2O, no gene assigned.
- Biomass [boundary] <=> Biomass [cytosol]. t_Biomass, no gene assigned.
- Butyrate [boundary] <=> Butyrate [cytosol]. t_Butyrate, no gene assigned.
- D-Lactate [boundary] <=> D-Lactate [cytosol]. t_D-Lactate, no gene assigned.
- Ethanol [boundary] <=> Ethanol [cytosol]. t_Ethanol, no gene assigned.
- Formate [boundary] <=> Formate [cytosol]. t_Formate, no gene assigned.
- L-Lactate [boundary] <=> L-Lactate [cytosol]. t_L-Lactate, no gene assigned.
- Nitrite [boundary] <=> Nitrite [cytosol]. t_Nitrite, no gene assigned.
- Phosphate [boundary] <=> Phosphate [cytosol]. t_Phosphate, no gene assigned.
- Propionate [boundary] <=> Propionate [cytosol]. t_Propionate, no gene assigned.
- O2 [boundary] <=> O2 [cytosol]. t_O2, no gene assigned.
- D-Glucose [boundary] <=> D-Glucose [cytosol]. t_D-Glucose, no gene assigned.
- CO2 [boundary] <=> CO2 [cytosol]. t_CO2, no gene assigned.
- Acetate [boundary] <=> Acetate [cytosol]. t_Acetate, no gene assigned.
- Succinate [boundary] <=> Succinate [cytosol]. t_Succinate, no gene assigned.
- H2S [boundary] <=> H2S [cytosol]. t_H2S, no gene assigned.
- Fe2+ [boundary] <=> Fe2+ [cytosol]. t_Fe2, no gene assigned.
- fe3 [boundary] <=> fe3 [cytosol]. t_fe3, no gene assigned.
- Acetaldehyde [boundary] <=> Acetaldehyde [cytosol]. t_Acetaldehyde, no gene assigned.
- Adenosine [boundary] <=> Adenosine [cytosol]. t_Adenosine, no gene assigned.
- AMP [boundary] <=> AMP [cytosol]. t_AMP, no gene assigned.
- BIOT [boundary] <=> BIOT [cytosol]. t_BIOT, no gene assigned.
- Cytidine [boundary] <=> Cytidine [cytosol]. t_Cytidine, no gene assigned.
- D-Alanine [boundary] <=> D-Alanine [cytosol]. t_DAlanine, no gene assigned.
- Deoxyadenosine [boundary] <=> Deoxyadenosine [cytosol]. t_Deoxyadenosine, no gene assigned.
- Deoxycytidine [boundary] <=> Deoxycytidine [cytosol]. t_Deoxycytidine, no gene assigned.
- Deoxyguanosine [boundary] <=> Deoxyguanosine [cytosol]. t_Deoxyguanosine, no gene assigned.
- Deoxyinosine [boundary] <=> Deoxyinosine [cytosol]. t_Deoxyinosine, no gene assigned.
- Deoxyuridine [boundary] <=> Deoxyuridine [cytosol]. t_Deoxyuridine, no gene assigned.
- D-Ribose [boundary] <=> D-Ribose [cytosol]. t_DRibose, no gene assigned.
- D-Serine [boundary] <=> D-Serine [cytosol]. t_DSerine, no gene assigned.
- GLUM [boundary] <=> GLUM [cytosol]. t_GLUM, no gene assigned.
- Glycerol [boundary] <=> Glycerol [cytosol]. t_Glycerol, no gene assigned.
- GSH [boundary] <=> GSH [cytosol]. t_GSH, no gene assigned.
- Guanine [boundary] <=> Guanine [cytosol]. t_Guanine, no gene assigned.
- H2S2O3 [boundary] <=> H2S2O3 [cytosol]. t_H2S2O3, no gene assigned.
- Heme [boundary] <=> Heme [cytosol]. t_Heme, no gene assigned.
- Homocysteine [boundary] <=> Homocysteine [cytosol]. t_Homocysteine, no gene assigned.
- HYXN [boundary] <=> HYXN [cytosol]. t_HYXN, no gene assigned.
- Inosine [boundary] <=> Inosine [cytosol]. t_Inosine, no gene assigned.
- L-Alanine [boundary] <=> L-Alanine [cytosol]. t_LAlanine, no gene assigned.
- L-Arginine [boundary] <=> L-Arginine [cytosol]. t_LArginine, no gene assigned.
- L-Asparagine [boundary] <=> L-Asparagine [cytosol]. t_LAsparagine, no gene assigned.
- L-Aspartate [boundary] <=> L-Aspartate [cytosol]. t_LAspartate, no gene assigned.
- L-Cysteine [boundary] <=> L-Cysteine [cytosol]. t_LCysteine, no gene assigned.
- L-Glutamate [boundary] <=> L-Glutamate [cytosol]. t_LGlutamate, no gene assigned.
- L-Glutamine [boundary] <=> L-Glutamine [cytosol]. t_LGlutamine, no gene assigned.
- L-Histidine [boundary] <=> L-Histidine [cytosol]. t_LHistidine, no gene assigned.
- L-Inositol [boundary] <=> L-Inositol [cytosol]. t_LInositol, no gene assigned.
- L-Isoleucine [boundary] <=> L-Isoleucine [cytosol]. t_LIsoleucine, no gene assigned.
- L-Leucine [boundary] <=> L-Leucine [cytosol]. t_LLeucine, no gene assigned.
- L-Lysine [boundary] <=> L-Lysine [cytosol]. t_LLysine, no gene assigned.
- L-Methionine [boundary] <=> L-Methionine [cytosol]. t_LMethionine, no gene assigned.
- L-Phenylalanine [boundary] <=> L-Phenylalanine [cytosol]. t_LPhenylalanine, no gene assigned.
- L-Threonine [boundary] <=> L-Threonine [cytosol]. t_LThreonine, no gene assigned.
- L-Tryptophan [boundary] <=> L-Tryptophan [cytosol]. t_LTryptophan, no gene assigned.
- L-Tyrosine [boundary] <=> L-Tyrosine [cytosol]. t_LTyrosine, no gene assigned.
- L-Valine [boundary] <=> L-Valine [cytosol]. t_LValine, no gene assigned.
- Maltose [boundary] <=> Maltose [cytosol]. t_Maltose, no gene assigned.
- Niacin [boundary] <=> Niacin [cytosol]. t_Niacin, no gene assigned.
- Ornithine [boundary] <=> Ornithine [cytosol]. t_Ornithine, no gene assigned.
- PPi [boundary] <=> PPi [cytosol]. t_PPi, no gene assigned.
- Pyridoxol [boundary] <=> Pyridoxol [cytosol]. t_Pyridoxol, no gene assigned.
- XAN [boundary] <=> XAN [cytosol]. t_XAN, no gene assigned.
- 1,3-Propanediol [boundary] <=> 1,3-Propanediol [cytosol]. t_1,3Propanediol, no gene assigned.
- 5'-Deoxyadenosine [boundary] <=> 5'-Deoxyadenosine [cytosol]. t_5Deoxyadenosine, no gene assigned.
- Acetoacetate [boundary] <=> Acetoacetate [cytosol]. t_Acetoacetate, no gene assigned.
- BET [boundary] <=> BET [cytosol]. t_BET, no gene assigned.
- Calomide [boundary] <=> Calomide [cytosol]. t_Calomide, no gene assigned.
- Cbl [boundary] <=> Cbl [cytosol]. t_Cbl, no gene assigned.
- Citrate [boundary] <=> Citrate [cytosol]. t_Citrate, no gene assigned.
- Cys-Gly [boundary] <=> Cys-Gly [cytosol]. t_CysGly, no gene assigned.
- Glycine [boundary] <=> Glycine [cytosol]. t_Glycine, no gene assigned.
- Glycolaldehyde [boundary] <=> Glycolaldehyde [cytosol]. t_Glycolaldehyde, no gene assigned.
- L-Proline [boundary] <=> L-Proline [cytosol]. t_LProline, no gene assigned.
- Methanol [boundary] <=> Methanol [cytosol]. t_Methanol, no gene assigned.
- N-Acetyl-D-glucosamine [boundary] <=> N-Acetyl-D-glucosamine [cytosol]. t_NAcetylDglucosamine, no gene assigned.
- PM [boundary] <=> PM [cytosol]. t_PM, no gene assigned.
- Putrescine [boundary] <=> Putrescine [cytosol]. t_Putrescine, no gene assigned.
- Pyridoxal [boundary] <=> Pyridoxal [cytosol]. t_Pyridoxal, no gene assigned.
- Riboflavin [boundary] <=> Riboflavin [cytosol]. t_Riboflavin, no gene assigned.
- Sorbitol [boundary] <=> Sorbitol [cytosol]. t_Sorbitol, no gene assigned.
- Spermidine [boundary] <=> Spermidine [cytosol]. t_Spermidine, no gene assigned.
- Thiamin [boundary] <=> Thiamin [cytosol]. t_Thiamin, no gene assigned.
- Uracil [boundary] <=> Uracil [cytosol]. t_Uracil, no gene assigned.
- Uridine [boundary] <=> Uridine [cytosol]. t_Uridine, no gene assigned.
- Mn2+ [boundary] <=> Mn2+ [cytosol]. t_Mn2+, no gene assigned.
- Formaldehyde [boundary] <=> Formaldehyde [cytosol]. t_Formaldehyde, no gene assigned.
- Fumarate [boundary] <=> Fumarate [cytosol]. t_Fumarate, no gene assigned.
- Oxidized glutathione [boundary] <=> Oxidized glutathione [cytosol]. t_Oxidized glutathione, no gene assigned.
- Adenine [boundary] <=> Adenine [cytosol]. t_Adenine, no gene assigned.
- Nicotinamide [boundary] <=> Nicotinamide [cytosol]. t_Nicotinamide, no gene assigned.
- 4-Hydroxybenzoate [boundary] <=> 4-Hydroxybenzoate [cytosol]. t_4-Hydroxybenzoate, no gene assigned.
- Co2+ [boundary] <=> Co2+ [cytosol]. t_Co2+, no gene assigned.
- D-Glutamate [boundary] <=> D-Glutamate [cytosol]. t_D-Glutamate, no gene assigned.
- Chorismate [boundary] <=> Chorismate [cytosol]. t_Chorismate, no gene assigned.
- Folate [boundary] <=> Folate [cytosol]. t_Folate, no gene assigned.
- Siroheme [boundary] <=> Siroheme [cytosol]. t_Siroheme, no gene assigned.
- Menaquinone 7 [boundary] <=> Menaquinone 7 [cytosol]. t_Menaquinone 7, no gene assigned.
- NADH [cytosol] + 5 H+ [cytosol] + Menaquinone 7 [cytosol] => NAD [cytosol] + mql7 [cytosol] + 4 H+ [extracellularC]. NADH dehydrogenase (menaquinone-7 & 4 protons) (EC 1.6.5.3), no gene assigned.
- NADH [cytosol] + 3 H+ [cytosol] + Menaquinone 7 [cytosol] => NAD [cytosol] + mql7 [cytosol] + 2 H+ [extracellularC]. NADH dehydrogenase (Menaquinone 7 & 2 protons), no gene assigned.
- 2-Demethylmenaquinone 8 [boundary] <=> 2-Demethylmenaquinone 8 [cytosol]. t_2-Demethylmenaquinone 8, no gene assigned.
- NADH [cytosol] + 2-Demethylmenaquinone 8 [cytosol] + H+ [extracellularC] => NAD [cytosol] + 2-Demethylmenaquinol 8 [cytosol]. NADH dehydrogenase (demethylmenaquinone-8 & 3 protons) (periplasm) (EC 1.6.5.3), no gene assigned.
- NADH [cytosol] + 3.8 H+ [cytosol] + 2-Demethylmenaquinone 8 [cytosol] => NAD [cytosol] + 2-Demethylmenaquinol 8 [cytosol] + 2.8 H+ [extracellularC]. NADH dehydrogenase (demethylmenaquinone-8 & 2.8 protons) (EC 1.6.5.3), no gene assigned.
- Menaquinone 8 [boundary] <=> Menaquinone 8 [cytosol]. t_Menaquinone 8, no gene assigned.
- NADH [cytosol] + 4 H+ [cytosol] + Menaquinone 8 [cytosol] => NAD [cytosol] + Menaquinol 8 [cytosol] + 3 H+ [extracellularC]. NADH dehydrogenase (menaquinone-8 & 3 protons) (periplasm) (EC 1.6.5.3), no gene assigned.
- NADH [cytosol] + 3 H+ [cytosol] + Menaquinone 8 [cytosol] => NAD [cytosol] + Menaquinol 8 [cytosol] + 2 H+ [extracellularC]. NADH dehydrogenase (menaquinone-8 & 2 protons) (EC 1.6.5.3), no gene assigned.
- Ubiquinone-8 [boundary] <=> Ubiquinone-8 [cytosol]. t_Ubiquinone-8, no gene assigned.
- 2-Oxobutyrate [boundary] <=> 2-Oxobutyrate [cytosol]. t_2-Oxobutyrate, no gene assigned.
- 3MOP [boundary] <=> 3MOP [cytosol]. t_3MOP, no gene assigned.
- Neu5Ac [boundary] <=> Neu5Ac [cytosol]. t_Neu5Ac, no gene assigned.
- Glycerol-3-phosphate [boundary] <=> Glycerol-3-phosphate [cytosol]. t_Glycerol-3-phosphate, no gene assigned.
- H+ [boundary] <=> H+ [cytosol]. t_H+, no gene assigned.
- indol [boundary] <=> indol [cytosol]. t_indol, no gene assigned.
- Nicotinamide ribonucleotide [boundary] <=> Nicotinamide ribonucleotide [cytosol]. t_Nicotinamide ribonucleotide, no gene assigned.
- PAN [boundary] <=> PAN [cytosol]. t_PAN, no gene assigned.
- Pyridoxal phosphate [boundary] <=> Pyridoxal phosphate [cytosol]. t_Pyridoxal phosphate, no gene assigned.
- Zn2+ [boundary] <=> Zn2+ [cytosol]. t_Zn2+, no gene assigned.
- 1,2-Diacyl-sn-glycerol dioctadecanoyl [boundary] <=> 1,2-Diacyl-sn-glycerol dioctadecanoyl [cytosol]. t_1,2-Diacyl-sn-glycerol dioctadecanoyl, no gene assigned.
- meso-2,6-Diaminopimelate [boundary] <=> meso-2,6-Diaminopimelate [cytosol]. t_meso-2,6-Diaminopimelate, no gene assigned.
- L-Serine [boundary] <=> L-Serine [cytosol]. t_L-Serine, no gene assigned.
- D-Fructose [boundary] <=> D-Fructose [cytosol]. t_D-Fructose, no gene assigned.
- D-Mannose [boundary] <=> D-Mannose [cytosol]. t_D-Mannose, no gene assigned.
- L-Fucose [boundary] <=> L-Fucose [cytosol]. t_L-Fucose, no gene assigned.
- Starch [boundary] <=> Starch [cytosol]. t_Starch, no gene assigned.
- octanoate [boundary] <=> octanoate [cytosol]. t_octanoate, no gene assigned.
- Isovaleric acid [boundary] <=> Isovaleric acid [cytosol]. t_Isovaleric_acid, no gene assigned.
- H2O2 [boundary] <=> H2O2 [cytosol]. t_H2O2, no gene assigned.
- NO [boundary] <=> NO [cytosol]. t_Nitric_oxide, no gene assigned.
- NADH [cytosol] + 4 H+ [cytosol] + Ubiquinone-8 [cytosol] => NAD [cytosol] + Ubiquinol-8 [cytosol] + 3 H+ [extracellularC]. NADH dehydrogenase (ubiquinone-8 & 3 protons) (periplasm) (EC 1.6.5.3), no gene assigned.
- QH2 [cytosol] => Q [cytosol] + 2 H+ [extracellularC]. NADH:ubiquinone oxidoreductase (EC 1.6.5.3, 1.6.99.3), no gene assigned.
- NADH [cytosol] + 5 H+ [cytosol] + Ubiquinone-8 [cytosol] => NAD [cytosol] + Ubiquinol-8 [cytosol] + 4 H+ [extracellularC]. NADH dehydrogenase (ubiquinone-8 & 4 protons) (EC 1.6.5.3), no gene assigned.
- NADH [cytosol] + 5 H+ [cytosol] + methylmenaquinone 7 [cytosol] => NAD [cytosol] + methymenaquinol 7 [cytosol] + 4 H+ [extracellularC]. NADH dehydrogenase (methylmenaquinone-7 & 4 protons) (EC 1.6.5.3), no gene assigned.
- NADH [cytosol] + 4.5 H+ [cytosol] + Ubiquinone-8 [cytosol] => NAD [cytosol] + Ubiquinol-8 [cytosol] + 3.5 H+ [extracellularC]. NADH dehydrogenase (ubiquinone-8 & 3.5 protons) (EC 1.6.5.3), no gene assigned.
- Sulfite [boundary] <=> Sulfite [cytosol]. t_Sulfite, no gene assigned.